Biotin metabolism in Ornithinibacillus massiliensis
Subsystem of 1944633.3 (emmamglass/ProbioticsAndWomensHealth), a genome-scale metabolic model of Ornithinibacillus massiliensis. It holds 6 reactions and 9 genes.
The model file names no subsystems; reactions are grouped by the subsystem or pathway that their identifiers have in BiGG, VMH, KEGG or MetaCyc, so a group may be only a fragment of its pathway.
The model names genes by KEGG entries, such as pvc:G3341_14790. These are probably homologs, not this organism's own genes.

reaction | equation | compartment | EC | gene rule | PMID
rxn16385_c: S-Adenosyl-L-Methionine:Malonyl-Coa O-Methyltransferase | S-Adenosyl-L-methionine + Malonyl-CoA <-> Malonyl-CoA methyl ester + S-Adenosyl-homocysteine | cytosol | 2.1.1.197 | pvc:G3341_14790 or vsc:VSVS12_02083 or cate:C2869_14440 or vbr:A6E01_08230 | -
rxn00792_c: Biotin:CoA ligase (AMP-forming) | BIOT + ATP -> Biotinyl-5-AMP + PPi | cytosol | 6.2.1.11, 6.3.4.10, 6.3.4.11 | wci:WS105_0555 or vne:CFK40_11150 | -
rxn06864_c: Biotinyl-5'-AMP:apo-[carboxylase] ligase (AMP-forming) | Apo-[carboxylase] + Biotinyl-5-AMP <-> AMP + 2 H+ + Holo-[carboxylase] | cytosol | 6.3.4.10, 6.3.4.11, 6.3.4.15 | wci:WS105_0555 or vne:CFK40_11150 | -
rxn02297_c: 6-Carboxyhexanoyl-Coa:L-Alanine C-Carboxyhexanoyltransferase (Decarboxylating) | Pimeloyl-CoA + L-Alanine + H+ <-> 8-Amino-7-oxononanoate + CoA + CO2 | cytosol | 2.3.1.47 | mro:MROS_2748 | -
rxn27779_c: 7,8-diaminonanoate transaminase | S-Adenosyl-L-methionine + 8-Amino-7-oxononanoate <-> S-Adenosyl-4-methylthio-2-oxobutanoate + 7-8-Diaminononanoate | cytosol | 2.6.1.62 | ccb:Clocel_3622 | -
rxn27785_c: 7,8-Diaminononanoate:carbon-dioxide cyclo-ligase | 7-8-Diaminononanoate + ATP + CO2 -> Dethiobiotin + ADP + Phosphate + 3 H+ | cytosol | 6.3.3.3 | sgl:SG1466 | -

Genes: sgl:SG1466, pvc:G3341_14790, vsc:VSVS12_02083, cate:C2869_14440, vbr:A6E01_08230, wci:WS105_0555, vne:CFK40_11150, mro:MROS_2748, ccb:Clocel_3622